One subsystem of Path2Models BMID000000142116, a genome-scale metabolic model of Thermoanaerobacterium saccharolyticum (strain DSM 8691 / JW/SL-YS485): 12 reactions and 12 genes.
The model assigns no subsystems; reactions are grouped by the KEGG pathway of their KEGG reaction, so a group may be only a fragment of its pathway. Arrows are two-way because the pipeline did not curate directions.

1. 1-Deoxy-D-xylulose-5-phosphate pyruvate-lyase (carboxylating), EC 2.2.1.7
   H(+) + pyruvate + D-glyceraldehyde 3-phosphate <=> CO(2) + 1-deoxy-D-xylulose 5-phosphate(2-)  (intracellular)
   Genes: Tsac_1923
   KEGG R05636

2. 1-Deoxy-D-xylulose-5-phosphate isomeroreductase, EC 1.1.1.267
   H(+) + NADPH + 1-deoxy-D-xylulose 5-phosphate(2-) <=> 2-C-methyl-D-erythritol 4-phosphate(2-) + NADP(+)  (intracellular)
   Genes: Tsac_1818
   KEGG R05688

3. CTP: 2-C-Methyl-D-erythritol 4-phosphate cytidylyltransferase, EC 2.7.7.60
   H(+) + diphosphate(3-) + 4-CDP-2-C-methyl-D-erythritol(2-) <=> H(+) + 2-C-methyl-D-erythritol 4-phosphate(2-) + CTP(3-)  (intracellular)
   Genes: Tsac_0984
   KEGG R05633

4. ATP:4-(Cytidine 5'-diphospho)-2-C-methyl-D-erythritol 2-phosphotransferase, EC 2.7.1.148
   H(+) + 4-CDP-2-C-methyl-D-erythritol 2-phosphate + ADP <=> 4-CDP-2-C-methyl-D-erythritol(2-) + ATP  (intracellular)
   Genes: Tsac_0748
   KEGG R05634

5. 2-Phospho-4-(cytidine 5'-diphospho)-2-C-methyl-D-erythritol CMP-lyase (cyclizing), EC 4.6.1.12
   4-CDP-2-C-methyl-D-erythritol 2-phosphate <=> 2-C-methyl-D-erythritol 2,4-cyclic diphosphate(2-) + CMP  (intracellular)
   Genes: Tsac_0986
   KEGG R05637

6. (E)-4-hydroxy-3-methylbut-2-en-1-yl-diphosphate:oxidized ferredoxin oxidoreductase (hydrating), EC 1.17.7.1
   H(+) + 2-C-methyl-D-erythritol 2,4-cyclic diphosphate(2-) + 2 reduced ferredoxin <=> 2 oxidized ferredoxin + H2O + 1-hydroxy-2-methyl-2-(E)-butenyl 4-diphosphate  (intracellular)
   Genes: Tsac_1820
   KEGG R08689

7. GPPSYN-RXN, EC 2.5.1.1, 2.5.1.10, 2.5.1.29
   Dimethylallyl diphosphate + Isopentenyl diphosphate <=> Geranyl diphosphate + diphosphate(3-)  (intracellular)
   Genes: Tsac_1925
   KEGG R01658

8. Geranyl-diphosphate:isopentenyl-diphosphate geranyltrans-transferase, EC 2.5.1.1, 2.5.1.10, 2.5.1.29
   Geranyl diphosphate + Isopentenyl diphosphate <=> diphosphate(3-) + Farnesyl diphosphate  (intracellular)
   Genes: Tsac_1925
   KEGG R02003

9. (2E,6E)-farnesyl-diphosphate:isopentenyl-diphosphate cistransferase (adding 8 isopentenyl units), EC 2.5.1.31
   Farnesyl diphosphate + 8 Isopentenyl diphosphate <=> 8 diphosphate(3-) + Undecaprenyl diphosphate  (intracellular)
   Genes: Tsac_1816 or Tsac_1995
   KEGG R06447

10. trans,trans-Farnesyl-diphosphate:isopentenyl-diphosphate farnesyltranstransferase, EC 2.5.1.29
   Farnesyl diphosphate + Isopentenyl diphosphate <=> diphosphate(3-) + Geranylgeranyl diphosphate  (intracellular)
   Genes: Tsac_1925
   KEGG R02061

11. (2E,6E)-farnesyl-diphosphate:isopentenyl-diphosphate farnesyltranstransferase (adding 4 isopentenyl units), EC 2.5.1.30
   Farnesyl diphosphate + 4 Isopentenyl diphosphate <=> 4 diphosphate(3-) + all-trans-Heptaprenyl diphosphate  (intracellular)
   Genes: Tsac_1530 or Tsac_1531
   KEGG R09247

12. CAAX protease, EC 3.4.22.-, 3.4.24.84
   H2O + S-Farnesyl protein <=> a peptide + Protein C-terminal S-farnesyl-L-cysteine  (intracellular)
   Genes: Tsac_1599
   KEGG R09845

Genes: Tsac_1923, Tsac_1818, Tsac_0984, Tsac_0748, Tsac_0986, Tsac_1820, Tsac_1925, Tsac_1816, Tsac_1995, Tsac_1530, Tsac_1531, Tsac_1599

Subsystem: Terpenoid backbone biosynthesis